L-kynurenine degradation in Pseudogulbenkiania ferrooxidans 2002

Class: Amino-acid degradation. Proteins placed by automatic annotation (unreviewed entries).

Sub-pathway: L-alanine and anthranilate from L-kynurenine
Step 1 of 1: kynureninase (EC 3.7.1.3). Genes: kynU (FuraDRAFT_3803, B9Z8W6)
  L-kynurenine + H2O = anthranilate + L-alanine + H(+) [RHEA:16813]
  3-hydroxy-L-kynurenine + H2O = 3-hydroxyanthranilate + L-alanine + H(+) [RHEA:25143]
